Anthocyanin biosynthesis (pelargonidin 3-O-glucoside, cyanidin 3-O-glucoside)

Organism: Helianthus annuus
Source: Plant Reactome R-HAN-1119440; GO: anthocyanin-containing compound biosynthetic process (GO:0009718)

Inferred computationally, by protein orthology, from the curated rice pathway; names of forms and residue numbers follow that pathway's proteins.

Parent pathway: Secondary metabolism

Steps (the source gives no order):

Step 1: leucopelargonidin+alpha-ketoglutarate+O2->pelargonidin+succinate+CO2+H2O
leucopelargonidin + 2OG + O2 → pelargonidin + SUCCA + CO2 + H2O
Compartment: cytosol
Where:
  leucopelargonidin = cis-3,4-leucopelargonidin
  2OG = 2-oxoglutarate(2-)
  pelargonidin = pelargonidin chloride
  SUCCA = succinate(2-)

Step 2: Leucocyanidin oxygenase
leucocyanidin + 2OG + O2 → cyanidin + SUCCA + CO2 + H2O
Compartment: cytosol
Catalysed by: LOC110935544, 2-oxoglutarate-dependent dioxygenase activity (EC 1.14.11)
Where:
  cyanidin = cyanidin cation

Members (1): LOC110935544